Organism: Larkinella knui. Proteins placed by automatic annotation (unreviewed entries).

Member: glucuronate isomerase (EC 5.3.1.12). Genes: uxaC (EHT87_17015, A0A3P1CKU8)
  D-glucuronate = D-fructuronate [RHEA:13049]
  aldehydo-D-galacturonate = keto-D-tagaturonate [RHEA:27702]
Member: mannonate dehydratase (EC 4.2.1.8). Genes: EHT87_23475 (A0A3P1CDW9), uxuA (EHT87_21055, A0A3P1CHC5), uxuA (EHT87_17020, A0A3P1CM19), EHT87_13235 (A0A3P1CQ80)
  D-mannonate = 2-dehydro-3-deoxy-D-gluconate + H2O [RHEA:20097]

Pathway: pentose and glucuronate interconversion (carbohydrate metabolism) in Larkinella knui.
